A KEGG organism pathway
Organism: Pikeienuella piscinae (Prokaryotes > Bacteria > Alphaproteobacteria > Pikeienuella)
Projected from a reference pathway through KEGG orthologs, so not all of it need apply to this organism.

Reaction sequence 1 (genes listed for only part of it)
1. L-Tryptophan => L-Formylkynurenine. L-Tryptophan + Oxygen <=> L-Formylkynurenine (R00678, EC 1.13.11.11). Catalysed by tryptophan 2,3-dioxygenase: kynA (G5B40_16335).
2. L-Formylkynurenine => L-Kynurenine. L-Formylkynurenine + H2O <=> Formate + L-Kynurenine (R01959, EC 3.5.1.9). Catalysed by arylformamidase: G5B40_00370.
3. L-Kynurenine => 3-Hydroxy-L-kynurenine. Reaction R01960. No gene is listed for this step.
4. 3-Hydroxy-L-kynurenine => 3-Hydroxyanthranilate. 3-Hydroxy-L-kynurenine + H2O <=> 3-Hydroxyanthranilate + L-Alanine (R02668, EC 3.7.1.3). Catalysed by kynureninase: kynU (G5B40_16330).
5. 3-Hydroxyanthranilate => 2-Amino-3-carboxymuconate semialdehyde. Reaction R02665. No gene is listed for this step.
6. 2-Amino-3-carboxymuconate semialdehyde => 2-Aminomuconate semialdehyde. 2-Amino-3-carboxymuconate semialdehyde <=> 2-Aminomuconate semialdehyde + CO2 (R04323, EC 4.1.1.45). Catalysed by aminocarboxymuconate-semialdehyde decarboxylase: G5B40_09565.
7. 2-Aminomuconate semialdehyde => 2-Aminomuconate. Reaction R03889. No gene is listed for this step.

Further reactions
* 5-Hydroxy-L-tryptophan => Serotonin. 5-Hydroxy-L-tryptophan <=> Serotonin + CO2 (R02701, EC 4.1.1.28). Catalysed by aromatic-L-amino-acid/L-tryptophan decarboxylase: G5B40_02020, G5B40_02800.
* L-Tryptophan => Tryptamine. L-Tryptophan <=> Tryptamine + CO2 (R00685, EC 4.1.1.105, 4.1.1.28). Catalysed by aromatic-L-amino-acid/L-tryptophan decarboxylase: G5B40_02020, G5B40_02800.
* 3-Hydroxyanthranilate => Cinnavalininate. 2 3-Hydroxyanthranilate + 4 Oxygen <=> Cinnavalininate + 2 Superoxide + 2 Hydrogen peroxide + 2 H+ (R02670, EC 1.11.1.21). Catalysed by catalase-peroxidase: katG (G5B40_02730).
* Indole-3-acetaldehyde => Indole-3-acetate. Indole-3-acetaldehyde + NAD+ + H2O <=> Indole-3-acetate + NADH + H+ (R02678, EC 1.2.1.3). Catalysed by aldehyde dehydrogenase (NAD+): G5B40_06735.
* (Indol-3-yl)acetamide => Indole-3-acetate. (Indol-3-yl)acetamide + H2O <=> Indole-3-acetate + Ammonia (R03096, EC 3.5.1.4). Catalysed by amidase: G5B40_00795, G5B40_03855, G5B40_06430, G5B40_07335, G5B40_09100, G5B40_13230, G5B40_15000.
* 3-Indoleacetonitrile => (Indol-3-yl)acetamide. (Indol-3-yl)acetamide <=> 3-Indoleacetonitrile + H2O (R04020, EC 4.2.1.84). Catalysed by nitrile hydratase subunit alpha: nthA (G5B40_13635); nitrile hydratase subunit beta: G5B40_13630.
* L-Formylkynurenine => Formylanthranilate. L-Formylkynurenine + H2O <=> Formylanthranilate + L-Alanine (R03936, EC 3.7.1.3). Catalysed by kynureninase: kynU.
* Formylanthranilate => Anthranilate. Formylanthranilate + H2O <=> Formate + Anthranilate (R00988, EC 3.5.1.9). Catalysed by arylformamidase: G5B40_00370.
* L-Kynurenine => Anthranilate. L-Kynurenine + H2O <=> Anthranilate + L-Alanine (R00987, EC 3.7.1.3). Catalysed by kynureninase: kynU.
* 2-Oxoadipate => Glutaryl-CoA. 2-Oxoadipate + CoA + NAD+ <=> Glutaryl-CoA + CO2 + NADH + H+ (R01933, EC 1.2.1.-). Catalysed by dihydrolipoyl dehydrogenase: lpdA (G5B40_02930), lpdA (G5B40_16160); 2-oxoglutarate dehydrogenase E2 component (dihydrolipoamide succinyltransferase): odhB (G5B40_16145).
* Glutaryl-CoA => Crotonoyl-CoA. Glutaryl-CoA + Electron-transferring flavoprotein <=> Crotonoyl-CoA + Reduced electron-transferring flavoprotein + CO2 (R02488, EC 1.3.8.6). Catalysed by glutaryl-CoA dehydrogenase: G5B40_07000.
* Crotonoyl-CoA => (S)-3-Hydroxybutanoyl-CoA. (S)-3-Hydroxybutanoyl-CoA <=> Crotonoyl-CoA + H2O (R03026, EC 4.2.1.17). Catalysed by enoyl-CoA hydratase: G5B40_19600; 3-hydroxyacyl-CoA dehydrogenase / enoyl-CoA hydratase / 3-hydroxybutyryl-CoA epimerase: G5B40_12060, G5B40_12530.
* (S)-3-Hydroxybutanoyl-CoA => Acetoacetyl-CoA. (S)-3-Hydroxybutanoyl-CoA + NAD+ <=> Acetoacetyl-CoA + NADH + H+ (R01975, EC 1.1.1.35). Catalysed by 3-hydroxyacyl-CoA dehydrogenase / enoyl-CoA hydratase / 3-hydroxybutyryl-CoA epimerase: G5B40_12060, G5B40_12530.
* Acetoacetyl-CoA => Acetyl-CoA. 2 Acetyl-CoA <=> CoA + Acetoacetyl-CoA (R00238, EC 2.3.1.9). Catalysed by acetyl-CoA C-acetyltransferase: G5B40_00445, G5B40_05890, G5B40_10485, G5B40_12055, G5B40_12535, G5B40_13505.
* 5-Hydroxy-N-formylkynurenine => 5-Hydroxykynurenine. 5-Hydroxy-N-formylkynurenine + H2O <=> 5-Hydroxykynurenine + Formate (R04911, EC 3.5.1.9). Catalysed by arylformamidase: G5B40_00370.
* 5-Hydroxykynurenine => 5-Hydroxykynurenamine. 5-Hydroxykynurenamine + CO2 <=> 5-Hydroxykynurenine (R04909, EC 4.1.1.28). Catalysed by aromatic-L-amino-acid/L-tryptophan decarboxylase: G5B40_02020, G5B40_02800.
* 5-Hydroxyindoleacetaldehyde => 5-Hydroxyindoleacetate. 5-Hydroxyindoleacetaldehyde + NAD+ + H2O <=> 5-Hydroxyindoleacetate + H+ + NADH (R04903, EC 1.2.1.3). Catalysed by aldehyde dehydrogenase (NAD+): G5B40_06735.

Name of this pathway: Tryptophan metabolism - Pikeienuella piscinae
KEGG pathway hdh00380
Class: Metabolism > Amino acid metabolism
